A KEGG organism pathway
Organism: Pectobacterium carotovorum subsp. carotovorum PCC21 (Prokaryotes > Bacteria > Enterobacteria > Pectobacterium)
Genes are placed on KEGG's reference pathway by orthology. The organism may not use every step.

Genes
- PCC21_017420: 30S ribosomal protein S1 [K02945]
- PCC21_009740: 30S ribosomal protein S2 [K02967]
- PCC21_038040: 30S ribosomal protein S3 [K02982]
- PCC21_037860: 30S ribosomal protein S4 [K02986]
- PCC21_037930: 30S ribosomal protein S5 [K02988]
- PCC21_034400: 30S ribosomal protein S6 [K02990]
- PCC21_038170: 30S ribosomal protein S7 [K02992]
- PCC21_037960: 30S ribosomal protein S8 [K02994]
- PCC21_003010: 30S ribosomal protein S9 [K02996]
- PCC21_038110: Ribosomal protein S10 [K02946]
- PCC21_037870: 30S ribosomal protein S11 [K02948]
- PCC21_038180: 30S ribosomal protein S12 [K02950]
- PCC21_037880: 30S ribosomal protein S13 [K02952]
- PCC21_037970: 30S ribosomal protein S14 [K02954]
- PCC21_006160: 30S ribosomal protein S15 [K02956]
- PCC21_031920: 30S ribosomal protein S16 [K02959]
- PCC21_038010: 30S ribosomal protein S17 [K02961]
- PCC21_034390: 30S ribosomal protein S18 [K02963]
- PCC21_038060: 30S ribosomal protein S19 [K02965]
- PCC21_036510: 30S ribosomal protein S20 [K02968]
- PCC21_005750: 30S ribosomal protein S21 [K02970]
- PCC21_002080: 50S ribosomal protein L1 [K02863]
- PCC21_038070: 50S ribosomal protein L2 [K02886]
- PCC21_038100: 50S ribosomal protein L3 [K02906]
- PCC21_038090: 50S ribosomal protein L4 [K02926]
- PCC21_037980: 50S ribosomal protein L5 [K02931]
- PCC21_037950: 50S ribosomal protein L6 [K02933]
- PCC21_002100: ribosomal protein L7/L12 [K02935]
- PCC21_034380: 50S ribosomal protein L9 [K02939]
- PCC21_002090: 50S ribosomal protein L10 [K02864]
- PCC21_002070: 50S ribosomal protein L11 [K02867]
- PCC21_003000: 50S ribosomal protein L13 [K02871]
- PCC21_038000: 50S ribosomal protein L14 [K02874]
- PCC21_037910: 50S ribosomal protein L15 [K02876]
- PCC21_038030: 50S ribosomal protein L16 [K02878]
- PCC21_037840: 50S ribosomal protein L17 [K02879]
- PCC21_037940: 50S ribosomal protein L18 [K02881]
- PCC21_031890: 50S ribosomal protein L19 [K02884]
- PCC21_019510: 50S ribosomal protein L20 [K02887]
- PCC21_005840: 50S ribosomal protein L21 [K02888]
- PCC21_038050: 50S ribosomal protein L22 [K02890]
- PCC21_038080: 50S ribosomal protein L23 [K02892]
- PCC21_037990: 50S ribosomal protein L24 [K02895]
- PCC21_016410: 50S ribosomal protein L25 [K02897]
- PCC21_005850: 50S ribosomal protein L27 [K02899]
- PCC21_001430: 50S ribosomal protein L28 [K02902]
- PCC21_038020: 50S ribosomal subunit protein L29 [K02904]
- PCC21_037920: ribosomal protein L30 [K02907]
- PCC21_011010: 50S ribosomal protein L31 type B [K02909]
- PCC21_040410: 50S ribosomal protein L31 [K02909]
- PCC21_026160: 50S ribosomal protein L32 [K02911]
- PCC21_001440: 50S ribosomal protein L33 [K02913]
- PCC21_019500: 50S ribosomal protein L35 [K02916]
- PCC21_037890: 50S ribosomal protein L36 [K02919]
- PCC21_rRNA000020: 16S ribosomal RNA [K01977]
- PCC21_rRNA000200: 16S ribosomal RNA [K01977]
- PCC21_rRNA000050: 16S ribosomal RNA [K01977]
- PCC21_rRNA000100: 16S ribosomal RNA [K01977]
- PCC21_rRNA000170: 16S ribosomal RNA [K01977]
- PCC21_rRNA000140: 16S ribosomal RNA [K01977]
- PCC21_rRNA000210: 16S ribosomal RNA [K01977]
- PCC21_rRNA000030: 23S ribosomal RNA [K01980]
- PCC21_rRNA000190: 23S ribosomal RNA [K01980]
- PCC21_rRNA000060: 23S ribosomal RNA [K01980]
- PCC21_rRNA000160: 23S ribosomal RNA [K01980]
- PCC21_rRNA000130: 23S ribosomal RNA [K01980]
- PCC21_rRNA000090: 23S ribosomal RNA [K01980]
- PCC21_rRNA000220: 23S ribosomal RNA [K01980]
- PCC21_rRNA000010: 5S ribosomal RNA [K01985]
- PCC21_rRNA000150: 5S ribosomal RNA [K01985]
- PCC21_rRNA000040: 5S ribosomal RNA [K01985]
- PCC21_rRNA000180: 5S ribosomal RNA [K01985]
- PCC21_rRNA000120: 5S ribosomal RNA [K01985]
- PCC21_rRNA000070: 5S ribosomal RNA [K01985]
- PCC21_rRNA000080: 5S ribosomal RNA [K01985]
- PCC21_rRNA000110: 5S ribosomal RNA [K01985]

This pathway is Ribosome - Pectobacterium carotovorum subsp. carotovorum PCC21.
KEGG pathway pcc03010
Class: Genetic Information Processing > Translation
